Organism: Sharpea porci. Proteins placed by automatic annotation (unreviewed entries).

Sub-pathway: (S)-dihydroorotate from bicarbonate
Step 1 of 3: carbamoyl-phosphate synthase (glutamine-hydrolyzing) (EC 6.3.5.5); glutaminase (EC 3.5.1.2). Genes: carA (FYJ79_08365, A0A844FU50)
  hydrogencarbonate + L-glutamine + 2 ATP + H2O = carbamoyl phosphate + L-glutamate + 2 ADP + phosphate + 2 H(+) [RHEA:18633]
  L-glutamine + H2O = L-glutamate + NH4(+) [RHEA:15889]
Step 1 of 3: carbamoyl-phosphate synthase (glutamine-hydrolyzing) (EC 6.3.5.5); carbamoyl-phosphate synthase (ammonia) (EC 6.3.4.16). Genes: carB (FYJ79_08360, A0A844FW72)
  hydrogencarbonate + L-glutamine + 2 ATP + H2O = carbamoyl phosphate + L-glutamate + 2 ADP + phosphate + 2 H(+) [RHEA:18633]
  hydrogencarbonate + NH4(+) + 2 ATP = carbamoyl phosphate + 2 ADP + phosphate + 2 H(+) [RHEA:18029]
Step 2 of 3: aspartate carbamoyltransferase (EC 2.1.3.2). Genes: pyrB (FYJ79_10380, A0A844FV63)
  carbamoyl phosphate + L-aspartate = N-carbamoyl-L-aspartate + phosphate + H(+) [RHEA:20013]
Step 3 of 3: dihydroorotase (EC 3.5.2.3). Genes: pyrC (FYJ79_01390, A0A844FQM4)
  (S)-dihydroorotate + H2O = N-carbamoyl-L-aspartate + H(+) [RHEA:24296]

Sub-pathway: orotate from (S)-dihydroorotate (NAD(+) route)
Step 1 of 1: dihydroorotate dehydrogenase (NAD(+)) (EC 1.3.1.14). Genes: pyrD (FYJ79_08475, A0A844FW34)
  (S)-dihydroorotate + NAD(+) = orotate + NADH + H(+) [RHEA:13513]
  (S)-dihydroorotate + A = orotate + AH2 [RHEA:18073]

Sub-pathway: UMP from orotate
Step 1 of 2: orotate phosphoribosyltransferase (EC 2.4.2.10). Genes: pyrE (FYJ79_00645, A0A844FQE0)
  orotidine 5'-phosphate + diphosphate = orotate + 5-phospho-alpha-D-ribose 1-diphosphate [RHEA:10380]
Step 2 of 2: orotidine-5'-phosphate decarboxylase (EC 4.1.1.23). Genes: pyrF (FYJ79_00650, A0A844FQB7)
  orotidine 5'-phosphate + H(+) = UMP + CO2 [RHEA:11596]

Not placed at a step:
Other members. Genes: pyrK (FYJ79_08480, A0A844FVD6)

Pathway: UMP biosynthesis via de novo pathway (pyrimidine metabolism) in Sharpea porci.
